Organism: Amycolatopsis antarctica. Proteins placed by automatic annotation (unreviewed entries).

Sub-pathway: D-ribose 5-phosphate from beta-D-ribopyranose
Step 2 of 2: ribokinase (EC 2.7.1.15). Genes: rbsK (CFN78_13875, A0A263D2N3)
  D-ribose + ATP = D-ribose 5-phosphate + ADP + H(+) [RHEA:13697]

Pathway: D-ribose degradation (carbohydrate metabolism) in Amycolatopsis antarctica.
